A KEGG organism pathway
Organism: Thalassomonas viridans (Prokaryotes > Bacteria > other Gammaproteobacteria > Thalassomonas)
The steps and any description are KEGG's general ones. This genome's genes are matched to them by orthology.

[Reaction sequence 1]
(1) Nitrate <=> Nitrite. Nitrite + Acceptor + H2O <=> Nitrate + Reduced acceptor (R00798, EC 1.7.99.-). Catalysed by assimilatory nitrate reductase catalytic subunit: SG34_002105; nitrate reductase (cytochrome): napA (SG34_005270); nitrate reductase (cytochrome), electron transfer subunit: SG34_005265.
  Alternative to step 1: Nitrate => Nitrite. 2 Ferrocytochrome + Nitrate <=> 2 Ferricytochrome + Nitrite + H2O (R03071, EC 1.9.6.1). Catalysed by nitrate reductase (cytochrome): napA.
(2) Nitrite => Nitric oxide. Nitric oxide + H2O + Ferricytochrome c <=> Nitrite + Ferrocytochrome c + H+ (R00783, EC 1.7.2.1). Catalysed by nitrite reductase (NO-forming): SG34_005905, nirK (SG34_013925); nitrite reductase (NO-forming) / hydroxylamine reductase: SG34_013515. Alternatively: Nitric oxide + H2O + Oxidized azurin <=> Nitrite + Reduced azurin + H+ (R00785, EC 1.7.2.1). Catalysed by nitrite reductase (NO-forming): SG34_005905, nirK; nitrite reductase (NO-forming) / hydroxylamine reductase: SG34_013515.
(3) Nitric oxide => Nitrous oxide. 2 Nitric oxide + 2 Ferrocytochrome c + 2 H+ <=> Nitrous oxide + 2 Ferricytochrome c + H2O (R00294, EC 1.7.2.5). Catalysed by nitric oxide reductase subunit C: SG34_013945; nitric oxide reductase subunit B: SG34_013950, SG34_020065.
(4) Nitrous oxide => Nitrogen. Nitrogen + 2 Ferricytochrome c + H2O <=> Nitrous oxide + 2 Ferrocytochrome c + 2 H+ (R02804, EC 1.7.2.4). Catalysed by nitrous-oxide reductase: SG34_026470.

[Further reactions]
  Nitrite => Ammonia. Ammonia + 3 NAD+ + 2 H2O <=> Nitrite + 3 NADH + 3 H+ (R00787, EC 1.7.1.15). Catalysed by nitrite reductase (NADH) large subunit: nirB (SG34_002115); nitrite reductase (NADH) small subunit: nirD (SG34_002110).
  Ammonia => L-Glutamine. ATP + L-Glutamate + Ammonia <=> ADP + Orthophosphate + L-Glutamine (R00253, EC 6.3.1.2). Catalysed by glutamine synthetase: SG34_002165, glnA (SG34_025910).
  L-Glutamate <=> Ammonia. L-Glutamate + NAD+ + H2O <=> 2-Oxoglutarate + Ammonia + NADH + H+ (R00243, EC 1.4.1.2). Catalysed by glutamate dehydrogenase: SG34_012585.
  L-Glutamate <=> Ammonia. L-Glutamate + NADP+ + H2O <=> 2-Oxoglutarate + Ammonia + NADPH + H+ (R00248, EC 1.4.1.13, 1.4.1.4). Catalysed by glutamate dehydrogenase (NADP+): SG34_019900; glutamate synthase (NADPH) large chain: gltB (SG34_027275); glutamate synthase (NADPH) small chain: SG34_027280.
  L-Glutamine => L-Glutamate. 2 L-Glutamate + NADP+ <=> L-Glutamine + 2-Oxoglutarate + NADPH + H+ (R00114, EC 1.4.1.13). Catalysed by glutamate synthase (NADPH) large chain: gltB; glutamate synthase (NADPH) small chain: SG34_027280.
  CO2 => HCO3-. HCO3- + H+ <=> CO2 + H2O (R10092, EC 4.2.1.1). Catalysed by carbonic anhydrase: can (SG34_020910); carbonic anhydrase: SG34_033275.
  Hydroxylamine => Ammonia. Ammonia + NAD+ + H2O <=> Hydroxylamine + NADH + H+ (R00143, EC 1.7.99.1). Catalysed by nitrite reductase (NO-forming) / hydroxylamine reductase: SG34_013515.
  2-Nitropropane => Nitrite. Ethylnitronate + Oxygen + Reduced FMN <=> Acetaldehyde + Nitrite + FMN + H2O (R00025, EC 1.13.12.16). Catalysed by nitronate monooxygenase: SG34_011990.

[Other genes on the map]
  SG34_002160: NarK family nitrate/nitrite MFS transporter [K02575]
  SG34_003830: NarK family nitrate/nitrite MFS transporter [K02575]

[Compounds on the reference map, across all species]
Oxygen; CO2; Ammonia; L-Glutamate; Formate; L-Glutamine; Nitrite; Carbamoyl phosphate; Hydroxylamine; Nitrate; HCO3-; Formamide; Nitric oxide; Nitrogen; Nitrile; Nitrous oxide; Cyanate; Carbamate; Hydrazine; Nitroalkane

The pathway described above: Nitrogen metabolism - Thalassomonas viridans
KEGG pathway tvd00910
Class: Metabolism > Energy metabolism

The biological process of the nitrogen cycle is a complex interplay among different microorganisms catalyzing different reactions, where nitrogen is found in various oxidation states ranging from +5 in nitrate to -3 in ammonia. The core nitrogen cycle involves four reduction pathways and two oxidation pathways. Nitrogen fixation is the process of reducing atmospheric molecular nitrogen to ammonia, a biologically useful reduced form incorporated into amino acids and other vital compounds. The ability of fixing atmospheric nitrogen by the nitrogenase enzyme complex is present in restricted prokaryotes (diazotrophs). The other reduction pathways are assimilatory nitrate reduction and dissimilatory nitrate reduction both for conversion to ammonia, and denitrification. Denitrification is a respiration in which nitrate or nitrite is reduced as a terminal electron acceptor under low oxygen or anoxic conditions, producing gaseous nitrogen compounds (N2, NO and N2O) to the atmosphere. The two oxidation pathways are nitrification and anaerobic ammonium oxidation (anammox). Nitrification is the oxidation of ammonia (NH3) with oxygen into nitrite followed by the oxidation of nitrite into nitrate. The first step is performed by ammonia-oxidizing microorganisms (e.g., Nitrosomonas and Nitrosococcus) and the second step by nitrite-oxidizing microorganisms (e.g., Nitrobacter). Anammox is a biochemical process of oxidizing ammonium (NH4+) into dinitrogen gas (N2) using nitrite as an electron acceptor. It occurs in the anammoxosome, a membrane bound compartment inside the cytoplasm, of anammox bacteria (e.g., Planctomycetes).

[Modules complete in this genome]
  Denitrification, nitrate => nitrogen (M00529)
  Dissimilatory nitrate reduction, nitrate => ammonia (M00530)

[Related pathways]
  Arginine biosynthesis; Alanine, aspartate and glutamate metabolism; Cyanoamino acid metabolism; Glyoxylate and dicarboxylate metabolism; Methane metabolism; Other carbon fixation pathways
